Pentose phosphate pathway in Protomyces lactucae-debilis

Class: Carbohydrate degradation. Proteins placed by automatic annotation (unreviewed entries).

Sub-pathway: D-ribose 5-phosphate from D-ribulose 5-phosphate (non-oxidative stage)
Step 1 of 1: ribose-5-phosphate isomerase (EC 5.3.1.6). Genes: BCR37DRAFT_409686 (A0A1Y2FP42)
  aldehydo-D-ribose 5-phosphate = D-ribulose 5-phosphate [RHEA:14657]

Sub-pathway: D-glyceraldehyde 3-phosphate and beta-D-fructose 6-phosphate from D-ribose 5-phosphate and D-xylulose 5-phosphate (non-oxidative stage)
Step 2 of 3: transaldolase (EC 2.2.1.2). Genes: BCR37DRAFT_346810 (A0A1Y2FHY9)
  D-sedoheptulose 7-phosphate + D-glyceraldehyde 3-phosphate = D-erythrose 4-phosphate + beta-D-fructose 6-phosphate [RHEA:17053]

Sub-pathway: D-ribulose 5-phosphate from D-glucose 6-phosphate (oxidative stage)
Step 1 of 3: glucose-6-phosphate dehydrogenase (NADP(+)) (EC 1.1.1.49); glucose-6-phosphate dehydrogenase [NAD(P)(+)] (EC 1.1.1.363). Genes: BCR37DRAFT_414254 (A0A1Y2F8U9)
  D-glucose 6-phosphate + NADP(+) = 6-phospho-D-glucono-1,5-lactone + NADPH + H(+) [RHEA:15841]
Step 3 of 3: phosphogluconate dehydrogenase (NADP(+)-dependent, decarboxylating) (EC 1.1.1.44). Genes: BCR37DRAFT_378214 (A0A1Y2FKV9)
  6-phospho-D-gluconate + NADP(+) = D-ribulose 5-phosphate + CO2 + NADPH [RHEA:10116]

Sub-pathway: D-xylulose 5-phosphate from D-ribulose 5-phosphate (non-oxidative stage)
Step 1 of 1: ribulose-phosphate 3-epimerase (EC 5.1.3.1). Genes: BCR37DRAFT_381700 (A0A1Y2F6K6)
  D-ribulose 5-phosphate = D-xylulose 5-phosphate [RHEA:13677]
